Histidine metabolism in unclassified Clostridiales 2 (metagenomic species pangenome msp_1135)
Subsystem of Gut microbiome atlas model msp_1135, a genome-scale metabolic model of unclassified Clostridiales 2 (metagenomic species pangenome msp_1135). It holds 3 reactions.
The model file names no subsystems; reactions are grouped by the subsystem or pathway that their identifiers have in BiGG, VMH, KEGG or MetaCyc, so a group may be only a fragment of its pathway.

- H2O + L-histidinol-phosphate -> Phosphate + H+ + L-Histidinol in the cytosol. L-Histidinol-phosphate phosphohydrolase (EC 3.1.3.15), no gene assigned.
- D-erythro-imidazol-glycerol-phosphate -> H2O + imidazole acetol-phosphate in the cytosol. D-erythro-1-(Imidazol-4-yl)glycerol 3-phosphate hydro-lyase (EC 4.2.1.19), no gene assigned.
- H2O + Phosphoribosyl-AMP <-> phosphoribosylformiminoaicar-phosphate in the cytosol. 1-(5-phospho-D-ribosyl)-AMP 1,6-hydrolase (EC 3.5.4.19), no gene assigned.